Organism: Danio rerio

Inferred computationally, by protein orthology, from the curated human pathway; names of forms and residue numbers follow that pathway's proteins.

Steps:

(1) NCOA1 binds the UGT1A3 gene:LXR:RXR:LXR ligand complex
Equation: NCOA1 + UGT1A3 gene:NR1H2,3:RXR:NR1H2,3 ligand → UGT1A3 gene:NR1H2,3:RXR:NR1H2,3 ligand:NCOA1
Location: nucleoplasm
Where:
  UGT1A3 gene:NR1H2,3:RXR:NR1H2,3 ligand = complex of Ghost homologue of UGT1A3 gene, LXR:RXR, LXR ligand
  LXR:RXR = any of NR1H2:RXRA, NR1H3:RXRB, NR1H3:RXRA
  NR1H2:RXRA = complex of nr1h3, RXRA (rxraa)
  NR1H3:RXRB = complex of NR1H3-1, rxrba
  NR1H3:RXRA = complex of NR1H3-1, RXRA (rxraa)
  LXR ligand = any of 24(S),25-EC, 22R-hydroxycholesterol, Cerebrosterol, 27-OH-CHOL
  24(S),25-EC = 24(S),25-epoxycholesterol
  22R-hydroxycholesterol = (22R)-22-hydroxycholesterol
  Cerebrosterol = (24S)-24-hydroxycholesterol
  27-OH-CHOL = (25R)-cholest-5-ene-3beta,26-diol
  UGT1A3 gene:NR1H2,3:RXR:NR1H2,3 ligand:NCOA1 = complex of Ghost homologue of UGT1A3 gene, NCOA1, LXR:RXR, LXR ligand
Evidence (PubMed): 16871576

Members (4): ncoa1, nr1h3, rxraa, rxrba

Name of the pathway: LXRs regulate gene expression to control bile acid homeostasis
Reactome R-DRE-9623433

Part of: LXR-mediated signaling

Evidence (PubMed): 14572640, 16871576